Valine, leucine and isoleucine biosynthesis - Thermocaproicibacter melissae
KEGG pathway tmel00290
Organism: Thermocaproicibacter melissae (Prokaryotes > Bacteria > Clostridia > Thermocaproicibacter)
Genes are placed on KEGG's reference pathway by orthology. The organism may not use every step.
Class: Metabolism > Amino acid metabolism

Valine/isoleucine biosynthesis, pyruvate => valine / 2-oxobutanoate => isoleucine (module M00019, complete in this genome):
1. Pyruvate => (S)-2-Acetolactate. (S)-2-Acetolactate + CO2 <=> 2 Pyruvate (R00226, EC 2.2.1.6). Catalysed by acetolactate synthase I/II/III large subunit: ilvB (NOG13_07295), ilvB (NOG13_07795); acetolactate synthase I/III small subunit: ilvN (NOG13_07300), ilvN (NOG13_07800).
2. (S)-2-Acetolactate <=> 3-Hydroxy-3-methyl-2-oxobutanoic acid (R05071, EC 1.1.1.86). Catalysed by ketol-acid reductoisomerase: ilvC (NOG13_07805).
3. 3-Hydroxy-3-methyl-2-oxobutanoic acid <=> (R)-2,3-Dihydroxy-3-methylbutanoate. (R)-2,3-Dihydroxy-3-methylbutanoate + NADP+ <=> 3-Hydroxy-3-methyl-2-oxobutanoic acid + NADPH + H+ (R04440, EC 1.1.1.86). Catalysed by ketol-acid reductoisomerase: ilvC.
* Alternative to steps 2-3: (S)-2-Acetolactate => (R)-2,3-Dihydroxy-3-methylbutanoate. (R)-2,3-Dihydroxy-3-methylbutanoate + NADP+ <=> (S)-2-Acetolactate + NADPH + H+ (R04439, EC 1.1.1.86). Catalysed by ketol-acid reductoisomerase: ilvC.
4. (R)-2,3-Dihydroxy-3-methylbutanoate => 3-Methyl-2-oxobutanoic acid. (R)-2,3-Dihydroxy-3-methylbutanoate <=> 3-Methyl-2-oxobutanoic acid + H2O (R04441, EC 4.2.1.9). Catalysed by dihydroxy-acid dehydratase: ilvD (NOG13_00600).
5. 3-Methyl-2-oxobutanoic acid => L-Valine. L-Valine + 2-Oxoglutarate <=> 3-Methyl-2-oxobutanoic acid + L-Glutamate (R01214, EC 2.6.1.42). Catalysed by branched-chain amino acid aminotransferase: NOG13_03725.
6. New starting compound: 2-Oxobutanoate => (S)-2-Aceto-2-hydroxybutanoate. Pyruvate + 2-Oxobutanoate <=> (S)-2-Aceto-2-hydroxybutanoate + CO2 (R08648, EC 2.2.1.6). Catalysed by acetolactate synthase I/II/III large subunit: ilvB; acetolactate synthase I/III small subunit: ilvN.
7. (S)-2-Aceto-2-hydroxybutanoate <=> (R)-3-Hydroxy-3-methyl-2-oxopentanoate (R05069, EC 1.1.1.86). Catalysed by ketol-acid reductoisomerase: ilvC.
8. (R)-3-Hydroxy-3-methyl-2-oxopentanoate <=> (R)-2,3-Dihydroxy-3-methylpentanoate. (R)-2,3-Dihydroxy-3-methylpentanoate + NADP+ <=> (R)-3-Hydroxy-3-methyl-2-oxopentanoate + NADPH + H+ (R05068, EC 1.1.1.86). Catalysed by ketol-acid reductoisomerase: ilvC.
9. (R)-2,3-Dihydroxy-3-methylpentanoate => (S)-3-Methyl-2-oxopentanoic acid. (R)-2,3-Dihydroxy-3-methylpentanoate <=> (S)-3-Methyl-2-oxopentanoic acid + H2O (R05070, EC 4.2.1.9). Catalysed by dihydroxy-acid dehydratase: ilvD.
10. (S)-3-Methyl-2-oxopentanoic acid => L-Isoleucine. L-Isoleucine + 2-Oxoglutarate <=> (S)-3-Methyl-2-oxopentanoic acid + L-Glutamate (R02199, EC 2.6.1.42). Catalysed by branched-chain amino acid aminotransferase: NOG13_03725.

Leucine biosynthesis, 2-oxoisovalerate => 2-oxoisocaproate (module M00432, complete in this genome):
1. 3-Methyl-2-oxobutanoic acid + Acetyl-CoA => alpha-Isopropylmalate. alpha-Isopropylmalate + CoA <=> Acetyl-CoA + 3-Methyl-2-oxobutanoic acid + H2O (R01213, EC 2.3.3.13). Catalysed by 2-isopropylmalate synthase: leuA (NOG13_08280).
2. alpha-Isopropylmalate <=> (2R,3S)-3-Isopropylmalate. alpha-Isopropylmalate <=> 2-Isopropylmaleate + H2O (R03968, EC 4.2.1.33). Catalysed by 3-isopropylmalate/(R)-2-methylmalate dehydratase large subunit: leuC (NOG13_00585); 3-isopropylmalate/(R)-2-methylmalate dehydratase small subunit: leuD (NOG13_00580). Then: (2R,3S)-3-Isopropylmalate <=> 2-Isopropylmaleate + H2O (R04001, EC 4.2.1.33). Catalysed by 3-isopropylmalate/(R)-2-methylmalate dehydratase large subunit: leuC; 3-isopropylmalate/(R)-2-methylmalate dehydratase small subunit: leuD.
3. (2R,3S)-3-Isopropylmalate => 4-Methyl-2-oxopentanoate. (2R,3S)-3-Isopropylmalate + NAD+ <=> (2S)-2-Isopropyl-3-oxosuccinate + NADH + H+ (R04426, EC 1.1.1.85). Catalysed by 3-isopropylmalate dehydrogenase: leuB (NOG13_08275). Then: 4-Methyl-2-oxopentanoate + CO2 <=> (2S)-2-Isopropyl-3-oxosuccinate (R01652). Non-enzymatic.

Isoleucine biosynthesis, pyruvate => 2-oxobutanoate (module M00535, partly present):
1. Pyruvate => (R)-2-Methylmalate. Reaction R07399. No gene is listed for this step.
2. (R)-2-Methylmalate => 2-Methylmaleate. (R)-2-Methylmalate <=> 2-Methylmaleate + H2O (R03896, EC 4.2.1.35). Catalysed by 3-isopropylmalate/(R)-2-methylmalate dehydratase large subunit: leuC; 3-isopropylmalate/(R)-2-methylmalate dehydratase small subunit: leuD.
3. 2-Methylmaleate => D-erythro-3-Methylmalate. 2-Methylmaleate + H2O <=> D-erythro-3-Methylmalate (R03898, EC 4.2.1.35). Catalysed by 3-isopropylmalate/(R)-2-methylmalate dehydratase large subunit: leuC; 3-isopropylmalate/(R)-2-methylmalate dehydratase small subunit: leuD.
4. D-erythro-3-Methylmalate => 2-Oxobutanoate. 2-Oxobutanoate + CO2 + NADH + H+ <=> D-erythro-3-Methylmalate + NAD+ (R00994, EC 1.1.1.85). Catalysed by 3-isopropylmalate dehydrogenase: leuB.

Further reactions:
* L-Threonine => 2-Oxobutanoate. L-Threonine <=> 2-Oxobutanoate + Ammonia (R00996, EC 4.3.1.19). Catalysed by threonine dehydratase: ilvA (NOG13_07305).
* L-Leucine <=> 4-Methyl-2-oxopentanoate. L-Leucine + 2-Oxoglutarate <=> 4-Methyl-2-oxopentanoate + L-Glutamate (R01090, EC 2.6.1.42). Catalysed by branched-chain amino acid aminotransferase: NOG13_03725.

Modules complete in this genome:
* Valine/isoleucine biosynthesis, pyruvate => valine / 2-oxobutanoate => isoleucine (M00019)
* Isoleucine biosynthesis, threonine => 2-oxobutanoate => isoleucine (M00570)
* Leucine biosynthesis, 2-oxoisovalerate => 2-oxoisocaproate (M00432)
